Pathway: Phosphotransferase system (PTS) - Myxococcus xanthus
KEGG pathway mxa02060
Organism: Myxococcus xanthus (Prokaryotes > Bacteria > Myxococcota > Myxococcus)
Derived from the reference map by orthology, which does not show that the pathway is active here.
Class: Environmental Information Processing > Membrane transport

The phosphoenolpyruvate (PEP)-dependent phosphotransferase system (PTS) is a major mechanism used by bacteria for uptake of carbohydrates, particularly hexoses, hexitols, and disaccharides, where the source of energy is from PEP. The PTS consists of two general components, enzyme I (EI) and histidine phosphocarrier protein (HPr), and of membrane-bound sugar specific permeases (enzymes II). Each enzyme II (EII) complex consists of one or two hydrophobic integral membrane domains (domains C and D) and two hydrophilic domains (domains A and B). EII complexes may exist as distinct proteins or as a single multidomain protein. The PTS catalyzes the uptake of carbohydrates and their conversion into their respective phosphoesters during transport. There are four successive phosphoryl transfers in the PTS. Initial autophosphorylation of EI, using PEP as a substrate, is followed by transfer of the phosphoryl group from EI to HPr. EIIA catalyzes the self-phosphoryl transfer from HPr after which the phosphoryl group is transferred to histidine or cysteine residues of EIIB. The sugar is transported through the membrane-bound EIIC and is phosphorylated by the appropriate sugar-specific EIIB.

Interactions and regulation (reference wiring, genes placed by orthology):
  ptsI activates ptsH by phosphorylation.
  ptsH activates the complex of MXAN_6532 [manZ] + MXAN_6533 [manY] + MXAN_6535 [manXa] by phosphorylation.
  The complex of MXAN_6532 [manZ] + MXAN_6533 [manY] + MXAN_6535 [manXa] is linked to D-Mannose 6-phosphate (relation type not given).
  D-Mannose is linked to the complex of MXAN_6532 [manZ] + MXAN_6533 [manY] + MXAN_6535 [manXa] (relation type not given).
  Nitrogen is linked to MXAN_0261 [ptsN]/MXAN_1066 [ptsN] (relation type not given).

Genes:
  ptsI (MXAN_6530): phosphoenolpyruvate-protein phosphotransferase PtsI [K08483; EC 2.7.3.9]
  ptsH (MXAN_6531): phosphocarrier protein HPR [K02784]
  MXAN_6535: PTS system, mannose/fructose/sorbose family, IIA component [K02793; EC 2.7.1.191]
  MXAN_6533: putative PTS system, mannose/fructose/sorbose family, IIC component [K02795]
  MXAN_6532: PTS system, mannose/fructose/sorbose family, IID component [K02796]
  MXAN_0261: putative transcriptional regulator [K02806; EC 2.7.1.-]
  MXAN_1066: PTS system, IIA component [K02806; EC 2.7.1.-]

Compounds on the reference map, across all species:
Pyruvate; D-Glucose; Ascorbate; Phosphoenolpyruvate; Sucrose; D-Glucose 6-phosphate; D-Fructose; D-Galactose; N-Acetyl-D-glucosamine; D-Mannose; Cellobiose; Maltose; Lactose; D-Mannose 6-phosphate; D-Glucosamine; D-Glucosamine 6-phosphate; D-Fructose 1,6-bisphosphate; N-Acetyl-D-glucosamine 6-phosphate; Mannitol; D-Mannitol 1-phosphate; alpha,alpha'-Trehalose 6-phosphate; Nitrogen; D-Sorbitol; alpha,alpha-Trehalose; D-Fructose 1-phosphate; Sorbitol 6-phosphate; D-Galactose 6-phosphate; N-Acetyl-D-galactosamine; Salicin; Sorbose; Chitobiose; Galactitol; D-Glucoside; D-Galactosamine; N-Acetylmuramate; Sorbose 1-phosphate; Maltose 6'-phosphate; 2-Amino-2-deoxy-D-gluconate; 6-Phospho-beta-D-glucosyl-(1,4)-D-glucose; Lactose 6'-phosphate; Arbutin; Arbutin 6-phosphate; Salicin 6-phosphate; Galactitol 1-phosphate; N-Acetyl-D-galactosamine 6-phosphate; D-Galactosamine 6-phosphate; 2-O-(alpha-D-Mannosyl)-D-glycerate; L-Ascorbate 6-phosphate; Fructoselysine; Fructoselysine 6-phosphate; Sucrose 6-phosphate; N-Acetylmuramic acid 6-phosphate; 2-O-(6-Phospho-alpha-mannosyl)-D-glycerate; D-Glucosaminate-6-phosphate; Glucoselysine; Glucoselysine-6-phosphate; N,N'-Diacetylchitobiose 6'-phosphate

Related pathways:
  Fructose and mannose metabolism
